RNA processing > organelle machinery > RNA modification > C-to-U RNA editing > PPR-type RNA editing factor activities > RNA editing factor (RARE1)
Quercus lobata, MapMan bin assignment (PLAZA 5.0)

Identifier: 16.11.3.3.4.54
Parent bin: RNA processing > organelle machinery > RNA modification > C-to-U RNA editing > PPR-type RNA editing factor activities

Genes assigned to this bin (1):
- RARE1 (Pentatricopeptide repeat (PPR) superfamily protein)
